# Mismatch repair - Cupriavidus metallidurans
KEGG pathway rme03430
Organism: Cupriavidus metallidurans (Prokaryotes > Bacteria > Betaproteobacteria > Cupriavidus)
Derived from the reference map by orthology, which does not show that the pathway is active here.
Class: Genetic Information Processing > Replication and repair

Genes:
* mutS (Rmet_1075): methyl-directed mismatch repair protein [K03555]
* mutL (Rmet_2908): methyl-directed mismatch repair protein [K03572]
* Rmet_0232: putative ATP-dependent DNA helicase [K03657; EC 5.6.2.4]
* uvrD (Rmet_2629): DNA-dependent ATPase I and helicase II [K03657; EC 5.6.2.4]
* xseA (Rmet_0538): exonuclease VII, large subunit [K03601; EC 3.1.11.6]
* xseB (Rmet_2617): Exonuclease VII small subunit [K03602; EC 3.1.11.6]
* recJ (Rmet_1038): ssDNA exonuclease, 5' --> 3'-specific [K07462; EC 3.1.-.-]
* ssb1 (Rmet_0315): Single-stranded DNA-binding protein (Helix-destabilizing protein) [K03111]
* ssb2 (Rmet_2297): single-stranded DNA binding protein [K03111]
* traC2 (Rmet_6278): Single-stranded DNA-binding protein (Ssb/TraC2)(plasmid backbone) [K03111]
* dnaE (Rmet_0754): DNA polymerase III alpha subunit [K02337; EC 2.7.7.7]
* dnaN (Rmet_0002): DNA polymerase III, beta subunit [K02338; EC 2.7.7.7]
* dnaX (Rmet_2129): DNA polymerase III tau/gamma subunit [K02343; EC 2.7.7.7]
* holA (Rmet_2971): DNA polymerase III, delta subunit [K02340; EC 2.7.7.7]
* holB (Rmet_1827): DNA polymerase III, delta prime subunit [K02341; EC 2.7.7.7]
* dnaQ (Rmet_2209): DNA polymerase III epsilon subunit [K02342; EC 2.7.7.7]
* ydjQ (Rmet_3922): DNA polymerase III, epsilon subunit [K02342; EC 2.7.7.7]
* holC (Rmet_2806): DNA polymerase III chi subunit [K02339; EC 2.7.7.7]
* ligA (Rmet_1428): DNA ligase, NAD(+)-dependent [K01972; EC 6.5.1.2]
* dam (Rmet_5483): DNA adenine methylase [K06223; EC 2.1.1.72]
